Organism: Anaerolinea thermophila UNI-1. Proteins placed by automatic annotation (unreviewed entries).

Sub-pathway: heme O from protoheme
Step 1 of 1: heme o synthase (EC 2.5.1.141). Genes: ctaB (ANT_05240, E8N113)
  heme b + (2E,6E)-farnesyl diphosphate + H2O = Fe(II)-heme o + diphosphate [RHEA:28070]

Pathway: heme O biosynthesis (porphyrin-containing compound metabolism) in Anaerolinea thermophila UNI-1.
